Homologous recombination - Streptomyces qaidamensis
KEGG pathway stsi03440
Organism: Streptomyces qaidamensis (Prokaryotes > Bacteria > Actinomycetota > Streptomyces)
Derived from the reference map by orthology, which does not show that the pathway is active here.
Class: Genetic Information Processing > Replication and repair

Homologous recombination (HR) is essential for the accurate repair of DNA double-strand breaks (DSBs), potentially lethal lesions. HR takes place in the late S-G2 phase of the cell cycle and involves the generation of a single-stranded region of DNA, followed by strand invasion, formation of a Holliday junction, DNA synthesis using the intact strand as a template, branch migration and resolution. It is investigated that RecA/Rad51 family proteins play a central role. The breast cancer susceptibility protein Brca2 and the RecQ helicase BLM (Bloom syndrome mutated) are tumor suppressors that maintain genome integrity, at least in part, through HR.

Genes:
A4E84_14125: single-stranded DNA-binding protein [K03111]
A4E84_19940: single-stranded DNA-binding protein [K03111]
A4E84_20385: hypothetical protein [K03111]
A4E84_20075: DNA replication/repair protein RecF [K03629]
A4E84_13165: DNA repair protein RecO [K03584]
A4E84_21945: recombination protein RecR [K06187]
A4E84_29465: DNA recombination/repair protein RecA [K03553]
A4E84_10330: DNA polymerase I [K02335; EC 2.7.7.7]
A4E84_07455: Holliday junction DNA helicase RuvA [K03550]
A4E84_07450: Holliday junction DNA helicase RuvB [K03551; EC 5.6.2.4]
A4E84_07460: crossover junction endodeoxyribonuclease RuvC [K01159; EC 3.1.21.10]
A4E84_28535: ATP-dependent DNA helicase RecG [K03655; EC 5.6.2.4]
A4E84_14430: helicase [K03581; EC 3.1.11.5]
A4E84_10655: DNA polymerase III subunit alpha [K02337; EC 2.7.7.7]
A4E84_20065: DNA polymerase III subunit beta [K02338; EC 2.7.7.7]
A4E84_25305: DNA polymerase III subunit beta [K02338; EC 2.7.7.7]
A4E84_19245: hypothetical protein [K02343; EC 2.7.7.7]
A4E84_13440: DNA polymerase III subunit delta [K02340; EC 2.7.7.7]
A4E84_22475: DNA polymerase III subunit delta' [K02341; EC 2.7.7.7]
A4E84_07535: DNA polymerase III subunit epsilon [K02342; EC 2.7.7.7]
A4E84_09220: DNA polymerase III subunit epsilon [K02342; EC 2.7.7.7]
A4E84_31295: DNA polymerase III subunit epsilon [K02342; EC 2.7.7.7]
A4E84_37935: DNA polymerase III [K02342; EC 2.7.7.7]
A4E84_07225: primosome assembly protein PriA [K04066; EC 5.6.2.4]
